Pathway: Flagellar assembly - Saliniradius amylolyticus
KEGG pathway salh02040
Organism: Saliniradius amylolyticus (Prokaryotes > Bacteria > other Gammaproteobacteria > Saliniradius)
Derived from the reference map by orthology, which does not show that the pathway is active here.
Class: Cellular Processes > Cell motility

[Genes]
HMF8227_02103: Flagellar hook-basal body complex protein FliE [K02408]
HMF8227_02102: Flagellar M-ring protein [K02409]
HMF8227_02101: Flagellar motor switch protein FliG [K02410]
HMF8227_02100: Flagellar assembly protein FliH [K02411]
fliI (HMF8227_02099): H(+)-transporting two-sector ATPase [K02412; EC 7.4.2.8]
HMF8227_02098: hypothetical protein [K02413]
HMF8227_02097: Flagellar hook-length control protein [K02414]
HMF8227_00068: hypothetical protein [K02415]
HMF8227_02096: hypothetical protein [K02415]
HMF8227_02095: Flagellar motor switch protein [K02416]
HMF8227_02094: Flagellar motor switch protein FliN [K02417]
HMF8227_02093: hypothetical protein [K02418]
HMF8227_02092: Flagellar biosynthetic protein FliP [K02419]
HMF8227_02091: Flagellar biosynthetic protein FliQ [K02420]
HMF8227_02090: Flagellar biosynthetic protein FliR [K02421]
HMF8227_00794: Flagellar biosynthesis protein FlhA [K02400]
HMF8227_02089: Flagellar biosynthetic protein FlhB [K02401]
HMF8227_00826: hypothetical protein [K02386]
HMF8227_00829: Flagellar basal body rod protein FlgB [K02387]
HMF8227_00830: Flagellar basal-body rod protein [K02388]
HMF8227_00831: Basal-body rod modification protein FlgD [K02389]
HMF8227_00832: Flagellar basal-body rod protein FlgG [K02390]
HMF8227_02115: Flagellar basal-body rod protein [K02391]
HMF8227_02114: Flagellar basal-body rod protein FlgG [K02392]
HMF8227_02113: Flagellar L-ring protein [K02393]
HMF8227_02112: Flagellar P-ring protein [K02394]
HMF8227_02111: Peptidoglycan hydrolase FlgJ [K02395]
HMF8227_02110: Flagellar hook-associated protein [K02396]
HMF8227_02109: Flagellin [K02397]
HMF8227_00823: hypothetical protein [K09860]
HMF8227_00389: Sodium-type polar flagellar protein MotX [K21217]
HMF8227_01984: Sodium-type flagellar protein MotY [K21218]
HMF8227_01133: Flagellin [K02406]
HMF8227_01134: Flagellin [K02406]
HMF8227_01135: Flagellin [K02406]
HMF8227_01137: Flagellin [K02406]
HMF8227_02108: Flagellin FljK [K02406]
HMF8227_01139: Flagellar hook-associated protein [K02407]
HMF8227_01140: B-type flagellar protein FliS [K02422]
HMF8227_01980: Motility protein [K02556]
HMF8227_01979: Motility protein [K02557]
HMF8227_00825: hypothetical protein [K02398]
HMF8227_00824: hypothetical protein [K02399]
HMF8227_00595: RNA polymerase sigma factor RpoD [K03086]
HMF8227_02106: Anaerobic nitric oxide reductase transcription regulator NorR [K10941]
HMF8227_02511: RNA polymerase sigma-54 factor [K03092]
HMF8227_02104: Alginate biosynthesis transcriptional regulatory protein AlgB [K10943]
HMF8227_00797: RNA polymerase sigma factor FliA [K02405]
